DNA replication in Flavobacterium urumqiense

Class: Genetic information processing. Proteins placed by automatic annotation (unreviewed entries).

Member: ribonucleoside-diphosphate reductase (EC 1.17.4.1). Genes: SAMN04488130_102286 (A0A1H5UIW5)
  a 2'-deoxyribonucleoside 5'-diphosphate + [thioredoxin]-disulfide + H2O = a ribonucleoside 5'-diphosphate + [thioredoxin]-dithiol [RHEA:23252]
Other members. Genes: SAMN04488130_102289 (A0A1H5UJ79)
